One subsystem of EMBL GEMs Lactobacillus gallinarum HFD4, a genome-scale metabolic model of Lactobacillus gallinarum HFD4: 15 reactions and 17 genes.
The model file names no subsystems; reactions are grouped by the subsystem or pathway that their identifiers have in BiGG, VMH, KEGG or MetaCyc, so a group may be only a fragment of its pathway.

- D-Glycerate 2-phosphate ⇌ H2O + Phosphoenolpyruvate in the cytosol. Enolase (EC 4.2.1.11), encoded by WP_060471966.1.
- ADP + H+ + Phosphoenolpyruvate → ATP + Pyruvate in the cytosol. Pyruvate kinase (EC 2.7.1.40), encoded by WP_060472020.1.
- L-Lactate + NAD+ ⇌ H+ + NADH + Pyruvate in the cytosol. L-lactate dehydrogenase (EC 1.1.1.27), encoded by WP_060471185.1 or WP_060472507.1.
- D-Glycerate 2-phosphate ⇌ 3-Phospho-D-glycerate in the cytosol. Phosphoglycerate mutase (EC 5.4.2.12), encoded by WP_060471141.1 or WP_060471246.1 or WP_060471929.1 or WP_082990719.1.
- 3-Phospho-D-glycerate + ATP ⇌ 3-Phospho-D-glyceroyl phosphate + ADP in the cytosol. Phosphoglycerate kinase (EC 2.7.2.3), encoded by WP_060471821.1.
- Glyceraldehyde 3-phosphate + NAD+ + Phosphate ⇌ 3-Phospho-D-glyceroyl phosphate + H+ + NADH in the cytosol. Glyceraldehyde-3-phosphate dehydrogenase (EC 1.2.1.59), encoded by WP_060471820.1.
- D-Fructose 1,6-bisphosphate ⇌ Dihydroxyacetone phosphate + Glyceraldehyde 3-phosphate in the cytosol. Fructose-bisphosphate aldolase (EC 4.1.2.13), encoded by WP_012212177.1.
- Dihydroxyacetone phosphate ⇌ Glyceraldehyde 3-phosphate in the cytosol. Triose-phosphate isomerase (EC 5.3.1.1), encoded by WP_060471822.1.
- D-Glucose 6-phosphate + H2O → D-Glucose + Phosphate in the cytosol. Glucose-6-phosphate phosphatase (EC 3.1.3.9), encoded by WP_060471740.1.
- ATP + D-Glucose → ADP + D-Glucose 6-phosphate + H+ in the cytosol. Hexokinase (D-glucose:ATP) (EC 2.7.1.2), no gene assigned.
- D-Glucose 6-phosphate ⇌ D-Fructose 6-phosphate in the cytosol. Glucose-6-phosphate isomerase (EC 5.3.1.9), encoded by WP_060471856.1.
- ATP + D-Fructose 6-phosphate → ADP + D-Fructose 1,6-bisphosphate + H+ in the cytosol. Phosphofructokinase (EC 2.7.1.11), encoded by WP_060472019.1.
- Glycogen + Phosphate → D-Glucose 1-phosphate in the cytosol. Glycogen phosphorylase, no gene assigned.
- ATP + D-Glucose 1-phosphate + H+ → ADPglucose + Diphosphate in the cytosol. Glucose-1-phosphate adenylyltransferase (EC 2.7.7.27), encoded by WP_060471554.1.
- ADPglucose → ADP + Glycogen + H+ in the cytosol. Glycogen synthase (ADPGlc) (EC 2.4.1.21), encoded by WP_060471695.1.

Genes: WP_060471966.1, WP_012212177.1, WP_060471740.1, WP_060471820.1, WP_060471695.1, WP_060471554.1, WP_060471185.1, WP_060472507.1, WP_060472019.1, WP_060471856.1, WP_060471821.1, WP_060471141.1, WP_060471246.1, WP_060471929.1, WP_082990719.1, WP_060472020.1, WP_060471822.1

Subsystem: Glycolysis / Gluconeogenesis